A KEGG organism pathway
Organism: Methanococcoides burtonii (Prokaryotes > Archaea > Methanobacteriota > Methanococcoides)
The steps and any description are KEGG's general ones. This genome's genes are matched to them by orthology.

## Reactions
- Acetyl-CoA => Acetoacetyl-CoA. 2 Acetyl-CoA <=> CoA + Acetoacetyl-CoA (R00238, EC 2.3.1.9). Catalysed by acetyl-CoA C-acetyltransferase: Mbur_1933.
- D-Ribulose 1,5-bisphosphate => 2-Phosphoglycolate + 3-Phospho-D-glycerate. D-Ribulose 1,5-bisphosphate + Oxygen <=> 3-Phospho-D-glycerate + 2-Phosphoglycolate (R03140, EC 4.1.1.39). Catalysed by ribulose-bisphosphate carboxylase large chain: Mbur_2322.
- 2-Phosphoglycolate => Glycolate. 2-Phosphoglycolate + H2O <=> Glycolate + Orthophosphate (R01334, EC 3.1.3.18). Catalysed by phosphoglycolate phosphatase: Mbur_2034.
- Glycolate + Oxygen <=> Glyoxylate + Hydrogen peroxide (R00475, EC 1.1.3.15). Catalysed by glycolate dehydrogenase FAD-linked subunit: glcD (Mbur_0953), glcD (Mbur_1773).
- Hydrogen peroxide => Oxygen. 2 Hydrogen peroxide <=> Oxygen + 2 H2O (R00009, EC 1.11.1.6). Catalysed by catalase: Mbur_0523.
- Glycine => L-Serine. 5,10-Methylenetetrahydrofolate + Glycine + H2O <=> Tetrahydrofolate + L-Serine (R00945, EC 2.1.2.1). Catalysed by glycine hydroxymethyltransferase: Mbur_1813.
- Citrate <=> cis-Aconitate. Citrate <=> cis-Aconitate + H2O (R01325, EC 4.2.1.3). Catalysed by aconitate hydratase 2 / 2-methylisocitrate dehydratase: acnB (Mbur_0316).
- cis-Aconitate <=> Isocitrate. Isocitrate <=> cis-Aconitate + H2O (R01900, EC 4.2.1.3). Catalysed by aconitate hydratase 2 / 2-methylisocitrate dehydratase: acnB.
- Glycolate => Glyoxylate. Glycolate + Acceptor <=> Glyoxylate + Reduced acceptor (R00476, EC 1.1.99.14). Catalysed by glycolate dehydrogenase FAD-linked subunit: glcD.
- L-Glutamate => L-Glutamine. ATP + L-Glutamate + Ammonia <=> ADP + Orthophosphate + L-Glutamine (R00253, EC 6.3.1.2). Catalysed by glutamine synthetase: Mbur_1975.
- Acetate => Acetyl-CoA. ATP + Acetate + CoA <=> AMP + Diphosphate + Acetyl-CoA (R00235, EC 6.2.1.1). Catalysed by acetyl-CoA synthetase: Mbur_0608, Mbur_0999, Mbur_1137.

This pathway is Glyoxylate and dicarboxylate metabolism - Methanococcoides burtonii.
KEGG pathway mbu00630
Class: Metabolism > Carbohydrate metabolism

## Modules complete in this genome
- Pentose bisphosphate pathway (nucleoside degradation), archaea, nucleoside/NMP => 3-PGA/glycerone phosphate (M00968)
